Alpha-ribazole biosynthesis in Actinopolyspora alba

Class: Nucleoside biosynthesis. Proteins placed by automatic annotation (unreviewed entries).

Sub-pathway: alpha-ribazole from 5,6-dimethylbenzimidazole
Step 1 of 2: nicotinate-nucleotide--dimethylbenzimidazole phosphoribosyltransferase (EC 2.4.2.21). Genes: cobT (SAMN04487819_10736, A0A1I1XBN1)
  5,6-dimethylbenzimidazole + nicotinate beta-D-ribonucleotide = alpha-ribazole 5'-phosphate + nicotinate + H(+) [RHEA:11196]
